DUMP biosynthesis in Gossypium barbadense

Class: Pyrimidine metabolism. Proteins placed by automatic annotation (unreviewed entries).

Sub-pathway: dUMP from dCTP (dUTP route)
Step 2 of 2: dUTP diphosphatase (EC 3.6.1.23). Genes: ES319_A05G203200v1 (A0A2P5YFJ2), ES319_D05G204400v1 (A0A5J5RFI1), ES319_A10G257800v1 (A0A5J5UBJ2)
  dUTP + H2O = dUMP + diphosphate + H(+) [RHEA:10248]
